Organism: Miscanthus sinensis
Source: MapMan bin assignment (PLAZA 5.0)

Genes assigned to this bin (1):
- Misin02G471700

MapMan bin: Protein biosynthesis > ribosome biogenesis > rRNA biosynthesis > post-transcriptional rRNA modification > pseudouridylation > rRNA pseudouridine synthase (RsuA)
Identifier: 17.1.1.2.2.2
Parent bin: Protein biosynthesis > ribosome biogenesis > rRNA biosynthesis > post-transcriptional rRNA modification > pseudouridylation
